Multi-process regulation > PEB protein-dependent signalling
Elaeis guineensis, MapMan bin assignment (PLAZA 5.0)

Identifier: 27.8
Parent bin: Multi-process regulation
Child terms with annotated genes: Multi-process regulation > PEB protein-dependent signalling > regulatory protein (PEBP) (13)

Multi-process regulation > PEB protein-dependent signalling > regulatory protein (PEBP) (13):
p5.00_sc00012_p0050, p5.00_sc00036_p0139, p5.00_sc00034_p0151, p5.00_sc00001_p0180, p5.00_sc00050_p0040, p5.00_sc00389_p0012, p5.00_sc00001_p0291, p5.00_sc00006_p0078, p5.00_sc00110_p0014, p5.00_sc00016_p0136, p5.00_sc00063_p0089, p5.00_sc00135_p0031, p5.00_sc22230_p0001
